Tetrahydrofolate biosynthesis in Gemmobacter lutimaris

Class: Cofactor biosynthesis. Proteins placed by automatic annotation (unreviewed entries).

Sub-pathway: 7,8-dihydrofolate from 2-amino-4-hydroxy-6-hydroxymethyl-7,8-dihydropteridine diphosphate and 4-aminobenzoate
Step 1 of 2: dihydropteroate synthase (EC 2.5.1.15). Genes: folP (D2N39_02000, A0A398BSR9)
  (7,8-dihydropterin-6-yl)methyl diphosphate + 4-aminobenzoate = 7,8-dihydropteroate + diphosphate [RHEA:19949]
Step 2 of 2: tetrahydrofolate synthase (EC 6.3.2.17); dihydrofolate synthase (EC 6.3.2.12). Genes: D2N39_05015 (A0A398BQG0)
  (6S)-5,6,7,8-tetrahydrofolyl-(gamma-L-Glu)(n) + L-glutamate + ATP = (6S)-5,6,7,8-tetrahydrofolyl-(gamma-L-Glu)(n+1) + ADP + phosphate + H(+) [RHEA:10580]
  7,8-dihydropteroate + L-glutamate + ATP = 7,8-dihydrofolate + ADP + phosphate + H(+) [RHEA:23584]
  10-formyltetrahydrofolyl-(gamma-L-Glu)(n) + L-glutamate + ATP = 10-formyltetrahydrofolyl-(gamma-L-Glu)(n+1) + ADP + phosphate + H(+) [RHEA:51904]
  (6R)-5,10-methylenetetrahydrofolyl-(gamma-L-Glu)(n) + L-glutamate + ATP = (6R)-5,10-methylenetetrahydrofolyl-(gamma-L-Glu)(n+1) + ADP + phosphate + H(+) [RHEA:51912]

Not placed at a step:
Other members. Genes: folK (D2N39_05865, A0A398BYZ9)
